Alpha-ribazole biosynthesis in Peptacetobacter hiranonis DSM 13275

Class: Nucleoside biosynthesis. Proteins placed by automatic annotation (unreviewed entries).

Sub-pathway: alpha-ribazole from 5,6-dimethylbenzimidazole
Step 1 of 2: nicotinate-nucleotide--dimethylbenzimidazole phosphoribosyltransferase (EC 2.4.2.21). Genes: cobT (CLOHIR_02222, B6G260)
  5,6-dimethylbenzimidazole + nicotinate beta-D-ribonucleotide = alpha-ribazole 5'-phosphate + nicotinate + H(+) [RHEA:11196]
